alpha-Linolenic acid metabolism - Streptomyces roseirectus
KEGG pathway sroi00592
Organism: Streptomyces roseirectus (Prokaryotes > Bacteria > Actinomycetota > Streptomyces)
The steps and any description are KEGG's general ones. This genome's genes are matched to them by orthology.
Class: Metabolism > Lipid metabolism

## Reactions
  OPC8-CoA => trans-2-Enoyl-OPC8-CoA. OPC8-CoA + FAD <=> trans-2-Enoyl-OPC8-CoA + FADH2 (R07888, EC 1.3.3.6). Catalysed by acyl-CoA oxidase: IAG44_23670, IAG44_35880.
  3-Oxo-OPC8-CoA => OPC6-CoA. OPC6-CoA + Acetyl-CoA <=> CoA + 3-Oxo-OPC8-CoA (R07891, EC 2.3.1.16). Catalysed by acetyl-CoA acyltransferase: IAG44_33970, IAG44_09090.
  OPC6-CoA => trans-2-Enoyl-OPC6-CoA. OPC6-CoA + FAD <=> trans-2-Enoyl-OPC6-CoA + FADH2 (R07892, EC 1.3.3.6). Catalysed by acyl-CoA oxidase: IAG44_23670, IAG44_35880.
  3-Oxo-OPC6-CoA => OPC4-CoA. OPC4-CoA + Acetyl-CoA <=> CoA + 3-Oxo-OPC6-CoA (R07895, EC 2.3.1.16). Catalysed by acetyl-CoA acyltransferase: IAG44_33970, IAG44_09090.
  OPC4-CoA => trans-2-Enoyl-OPC4-CoA. OPC4-CoA + FAD <=> trans-2-Enoyl-OPC4-CoA + FADH2 (R07896, EC 1.3.3.6). Catalysed by acyl-CoA oxidase: IAG44_23670, IAG44_35880.
  3-Oxo-OPC4-CoA => (+)-7-Isojasmonic acid CoA. (+)-7-Isojasmonic acid CoA + Acetyl-CoA <=> CoA + 3-Oxo-OPC4-CoA (R07899, EC 2.3.1.16). Catalysed by acetyl-CoA acyltransferase: IAG44_33970, IAG44_09090.
